Organism: Agarivorans albus MKT 106. Proteins placed by automatic annotation (unreviewed entries).

Other members. Genes: AALB_2061 (R9PT85)

Pathway: xylan degradation (glycan degradation) in Agarivorans albus MKT 106.
